CTP biosynthesis via de novo pathway in Leucopsar rothschildi

Class: Pyrimidine metabolism. Proteins placed by automatic annotation (unreviewed entries).

Sub-pathway: CTP from UDP
Step 2 of 2: CTP synthase (glutamine hydrolyzing) (EC 6.3.4.2). Genes: Ctps1 (LEUROT_R02727, A0A7K8DWZ5), Ctps2 (LEUROT_R01698, A0A7K8E7A5)
  UTP + L-glutamine + ATP + H2O = CTP + L-glutamate + ADP + phosphate + 2 H(+) [RHEA:26426]
